DNA replication in Jacana jacana

Class: Genetic information processing. Proteins placed by automatic annotation (unreviewed entries).

Member: ribonucleoside-diphosphate reductase (EC 1.17.4.1). Genes: Rrm1 (JACJAC_R05922, A0A7L2YS39)
  a 2'-deoxyribonucleoside 5'-diphosphate + [thioredoxin]-disulfide + H2O = a ribonucleoside 5'-diphosphate + [thioredoxin]-dithiol [RHEA:23252]
